# Ribosome - Vescimonas fastidiosa
KEGG pathway vfa03010
Organism: Vescimonas fastidiosa (Prokaryotes > Bacteria > Clostridia > Vescimonas)
Derived from the reference map by orthology, which does not show that the pathway is active here.
Class: Genetic Information Processing > Translation

Genes:
* MM35RIKEN_r00090: 16S ribosomal RNA [K01977]
* MM35RIKEN_r00020: 23S ribosomal RNA [K01980]
* MM35RIKEN_r00050: 23S ribosomal RNA [K01980]
* MM35RIKEN_r00080: 23S ribosomal RNA [K01980]
* MM35RIKEN_r00030: 5S ribosomal RNA [K01985]
* MM35RIKEN_r00040: 5S ribosomal RNA [K01985]
* MM35RIKEN_r00070: 5S ribosomal RNA [K01985]
* MM35RIKEN_08860: hypothetical protein [K02978]
* MM35RIKEN_05280: bifunctional 4-hydroxy-3-methylbut-2-enyl diphosphate reductase/30S ribosomal protein S1 [K02945]
* MM35RIKEN_08580: hypothetical protein [K02945]
* MM35RIKEN_23360: hypothetical protein [K02945]
* rpsB (MM35RIKEN_03250): 30S ribosomal protein S2 [K02967]
* rpsC (MM35RIKEN_19060): 30S ribosomal protein S3 [K02982]
* rpsD (MM35RIKEN_19270): 30S ribosomal protein S4 [K02986]
* rpsE (MM35RIKEN_19170): 30S ribosomal protein S5 [K02988]
* rpsF (MM35RIKEN_18610): 30S ribosomal protein S6 [K02990]
* rpsG (MM35RIKEN_21350): 30S ribosomal protein S7 [K02992]
* rpsH (MM35RIKEN_19140): 30S ribosomal protein S8 [K02994]
* rpsI (MM35RIKEN_21150): 30S ribosomal protein S9 [K02996]
* rpsJ (MM35RIKEN_18990): 30S ribosomal protein S10 [K02946]
* rpsK (MM35RIKEN_19260): 30S ribosomal protein S11 [K02948]
* rpsL (MM35RIKEN_21340): 30S ribosomal protein S12 [K02950]
* MM35RIKEN_19250: 30S ribosomal protein S13 [K02952]
* MM35RIKEN_19130: 30S ribosomal protein S14 [K02954]
* rpsO (MM35RIKEN_17800): 30S ribosomal protein S15 [K02956]
* rpsP (MM35RIKEN_08720): 30S ribosomal protein S16 [K02959]
* rpsQ (MM35RIKEN_19090): 30S ribosomal protein S17 [K02961]
* rpsR (MM35RIKEN_18630): 30S ribosomal protein S18 [K02963]
* MM35RIKEN_19040: 30S ribosomal protein S19 [K02965]
* rpsT (MM35RIKEN_17750): 30S ribosomal protein S20 [K02968]
* rpsU (MM35RIKEN_07700): 30S ribosomal protein S21 [K02970]
* rplA (MM35RIKEN_01750): 50S ribosomal protein L1 [K02863]
* rplB (MM35RIKEN_19030): 50S ribosomal protein L2 [K02886]
* rplC (MM35RIKEN_19000): 50S ribosomal protein L3 [K02906]
* rplD (MM35RIKEN_19010): 50S ribosomal protein L4 [K02926]
* rplE (MM35RIKEN_19120): 50S ribosomal protein L5 [K02931]
* rplF (MM35RIKEN_19150): 50S ribosomal protein L6 [K02933]
* rplGB (MM35RIKEN_21330): ribosome-associated protein L7Ae-like [K07590]
* MM35RIKEN_18660: 50S ribosomal protein L9 [K02939]
* rplJ (MM35RIKEN_01760): 50S ribosomal protein L10 [K02864]
* rplK (MM35RIKEN_01740): 50S ribosomal protein L11 [K02867]
* rplL (MM35RIKEN_01770): 50S ribosomal protein L7/L12 [K02935]
* MM35RIKEN_21160: 50S ribosomal protein L13 [K02871]
* rplN (MM35RIKEN_19100): 50S ribosomal protein L14 [K02874]
* rplO (MM35RIKEN_19190): 50S ribosomal protein L15 [K02876]
* MM35RIKEN_19070: 50S ribosomal protein L16 [K02878]
* rplQ (MM35RIKEN_19290): 50S ribosomal protein L17 [K02879]
* rplR (MM35RIKEN_19160): 50S ribosomal protein L18 [K02881]
* rplS (MM35RIKEN_07090): 50S ribosomal protein L19 [K02884]
* rplT (MM35RIKEN_02130): 50S ribosomal protein L20 [K02887]
* rplU (MM35RIKEN_21460): 50S ribosomal protein L21 [K02888]
* MM35RIKEN_19050: 50S ribosomal protein L22 [K02890]
* rplW (MM35RIKEN_19020): 50S ribosomal protein L23 [K02892]
* rplX (MM35RIKEN_19110): 50S ribosomal protein L24 [K02895]
* rpmA (MM35RIKEN_21480): 50S ribosomal protein L27 [K02899]
* rpmB (MM35RIKEN_05780): 50S ribosomal protein L28 [K02902]
* rpmC (MM35RIKEN_19080): 50S ribosomal protein L29 [K02904]
* rpmD (MM35RIKEN_19180): 50S ribosomal protein L30 [K02907]
* rpmE (MM35RIKEN_04490): 50S ribosomal protein L31 [K02909]
* rpmF (MM35RIKEN_09640): 50S ribosomal protein L32 [K02911]
* rpmG (MM35RIKEN_01710): 50S ribosomal protein L33 [K02913]
* MM35RIKEN_17320: hypothetical protein [K02914]
* rpmI (MM35RIKEN_02120): 50S ribosomal protein L35 [K02916]
